# O-Antigen repeat unit biosynthesis - Glutamicibacter nicotianae
KEGG pathway gnc00542
Organism: Glutamicibacter nicotianae (Prokaryotes > Bacteria > Actinomycetota > Glutamicibacter)
The steps and any description are KEGG's general ones. This genome's genes are matched to them by orthology.
Class: Metabolism > Glycan biosynthesis and metabolism

Genes
  QQS42_06295: MraY family glycosyltransferase [K02851; EC 2.7.8.33, 2.7.8.35]
